# Galactose metabolism - Apirhabdus apintestini
KEGG pathway aapt00052
Organism: Apirhabdus apintestini (Prokaryotes > Bacteria > Enterobacteria > Apirhabdus)
Genes are placed on KEGG's reference pathway by orthology. The organism may not use every step.
Only part of this genome's gene assignments is listed here.
Class: Metabolism > Carbohydrate metabolism

[Reactions]
  alpha-D-Galactose => alpha-D-Galactose 1-phosphate. ATP + alpha-D-Galactose <=> ADP + alpha-D-Galactose 1-phosphate (R01092, EC 2.7.1.6). Catalysed by galactokinase: galK (QNH14_11635).
  D-Glucose 1-phosphate <=> UDP-glucose. UTP + D-Glucose 1-phosphate <=> Diphosphate + UDP-glucose (R00289, EC 2.7.7.9). Catalysed by UTP--glucose-1-phosphate uridylyltransferase: galU (QNH14_08110).
